# Phytohormone action > abscisic acid > conjugation and degradation

Organism: Asparagus officinalis
Source: MapMan bin assignment (PLAZA 5.0)

Phytohormone action > abscisic acid > conjugation and degradation > abscisic acid hydroxylase (4):
evm.TU.AsparagusV1_04.2291.V1.1 evm.TU.AsparagusV1_06.1805.V1.1 evm.TU.AsparagusV1_08.59.V1.1 evm.TU.AsparagusV1_10.264.V1.1

Identifier: 11.1.3
Parent bin: Phytohormone action > abscisic acid
Child terms with annotated genes: Phytohormone action > abscisic acid > conjugation and degradation > abscisic acid hydroxylase (4)
